Pentose and glucuronate interconversion in Erwinia psidii

Class: Carbohydrate metabolism. Proteins placed by automatic annotation (unreviewed entries).

Member: glucuronate isomerase (EC 5.3.1.12). Genes: uxaC (EB241_19930, A0A3N6RUD4)
  D-glucuronate = D-fructuronate [RHEA:13049]
  aldehydo-D-galacturonate = keto-D-tagaturonate [RHEA:27702]
Member: mannonate dehydratase (EC 4.2.1.8). Genes: uxuA (EB241_19925, A0A3N6S9C8), uxuA (EB241_04485, A0A3N6SPE8)
  D-mannonate = 2-dehydro-3-deoxy-D-gluconate + H2O [RHEA:20097]
